L-valine biosynthesis in Zeimonas arvi

Class: Amino-acid biosynthesis. Proteins placed by automatic annotation (unreviewed entries).

Sub-pathway: L-valine from pyruvate
Step 1 of 4: acetolactate synthase (EC 2.2.1.6). Genes: ilvN (FHP08_08125, A0A5C8NXR8), FHP08_08130 (A0A5C8NYG1)
  2 pyruvate + H(+) = (2S)-2-acetolactate + CO2 [RHEA:25249]
Step 2 of 4: ketol-acid reductoisomerase (NADP(+)) (EC 1.1.1.86); ketol-acid reductoisomerase [NAD(P)(+)] (EC 1.1.1.383). Genes: ilvC (FHP08_08120, A0A5C8NY94)
  (2R)-2,3-dihydroxy-3-methylbutanoate + NADP(+) = (2S)-2-acetolactate + NADPH + H(+) [RHEA:22068]
  (2R,3R)-2,3-dihydroxy-3-methylpentanoate + NADP(+) = (S)-2-ethyl-2-hydroxy-3-oxobutanoate + NADPH + H(+) [RHEA:13493]
Step 3 of 4: dihydroxy-acid dehydratase (EC 4.2.1.9). Genes: ilvD (FHP08_08930, A0A5C8NXZ6)
  (2R)-2,3-dihydroxy-3-methylbutanoate = 3-methyl-2-oxobutanoate + H2O [RHEA:24809]
  (2R,3R)-2,3-dihydroxy-3-methylpentanoate = (S)-3-methyl-2-oxopentanoate + H2O [RHEA:27694]
Step 4 of 4: branched-chain-amino-acid transaminase (EC 2.6.1.42). Genes: ilvE (FHP08_03490, A0A5C8P616)
  L-isoleucine + 2-oxoglutarate = (S)-3-methyl-2-oxopentanoate + L-glutamate [RHEA:24801]
  L-valine + 2-oxoglutarate = 3-methyl-2-oxobutanoate + L-glutamate [RHEA:24813]
  L-leucine + 2-oxoglutarate = 4-methyl-2-oxopentanoate + L-glutamate [RHEA:18321]
